L-methionine biosynthesis via salvage pathway in Trichormus variabilis ATCC 29413

Class: Amino-acid biosynthesis. Proteins placed by automatic annotation (unreviewed entries).

Sub-pathway: S-methyl-5-thio-alpha-D-ribose 1-phosphate from S-methyl-5'-thioadenosine (phosphorylase route)
Step 1 of 1: S-methyl-5'-thioadenosine phosphorylase (EC 2.4.2.28). Genes: mtnP (Ava_1653, Q3MCL0)
  S-methyl-5'-thioadenosine + phosphate = 5-(methylsulfanyl)-alpha-D-ribose 1-phosphate + adenine [RHEA:11852]
